Klf7
Organism: Mus musculus (translated from human by orthology)
Identifier: Q99JB0
Protein name: Krueppel-like factor 7

Regulation collected from pathway and interaction resources:
Fbxo38 (F-box only protein 38) activates Klf7 [HPRD, Lit-BM-17, SIGNOR; PMID 14729953]
Ar (Androgen receptor) regulates transcription of Klf7 [HTRIdb; PMID 20610535]
Epas1 (Endothelial PAS domain-containing protein 1) regulates transcription of Klf7 [PAZAR; PMID 20061373]
Foxp3 (Forkhead box protein P3) regulates transcription of Klf7 [HTRIdb; PMID 20554955]
Myc (Myc proto-oncogene protein) represses transcription of Klf7 [TFactS; PMID 11085504]
Stat1 regulates transcription of Klf7 [PAZAR, ReMap, DoRothEA confidence B; PMID 17558387]